Organism: Saliterribacillus persicus. Proteins placed by automatic annotation (unreviewed entries).

Sub-pathway: (S)-tetrahydrodipicolinate from L-aspartate
Step 1 of 4: aspartate kinase (EC 2.7.2.4). Genes: DFR57_1123 (A0A368XC74), DFR57_10659 (A0A368XRT2)
  L-aspartate + ATP = 4-phospho-L-aspartate + ADP [RHEA:23776]
Step 2 of 4: aspartate-semialdehyde dehydrogenase (EC 1.2.1.11). Genes: asd (DFR57_10660, A0A368XRS6)
  L-aspartate 4-semialdehyde + phosphate + NADP(+) = 4-phospho-L-aspartate + NADPH + H(+) [RHEA:24284]
Step 3 of 4: 4-hydroxy-tetrahydrodipicolinate synthase (EC 4.3.3.7). Genes: dapA (DFR57_11616, A0A368XBD4), dapA (DFR57_10658, A0A368XRR8)
  L-aspartate 4-semialdehyde + pyruvate = (2S,4S)-4-hydroxy-2,3,4,5-tetrahydrodipicolinate + H2O + H(+) [RHEA:34171]
Step 4 of 4: 4-hydroxy-tetrahydrodipicolinate reductase (EC 1.17.1.8). Genes: dapB (DFR57_112108, A0A368XAF3)
  (S)-2,3,4,5-tetrahydrodipicolinate + NADP(+) + H2O = (2S,4S)-4-hydroxy-2,3,4,5-tetrahydrodipicolinate + NADPH + H(+) [RHEA:35331]
  (S)-2,3,4,5-tetrahydrodipicolinate + NAD(+) + H2O = (2S,4S)-4-hydroxy-2,3,4,5-tetrahydrodipicolinate + NADH + H(+) [RHEA:35323]

Sub-pathway: LL-2,6-diaminopimelate from (S)-tetrahydrodipicolinate (acetylase route)
Step 1 of 3: tetrahydrodipicolinate N-acetyltransferase (EC 2.3.1.89). Genes: dapH (DFR57_10521, A0A368XWJ6)
  (S)-2,3,4,5-tetrahydrodipicolinate + acetyl-CoA + H2O = L-2-acetamido-6-oxoheptanedioate + CoA [RHEA:13085]
Step 3 of 3: N-acetyldiaminopimelate deacetylase (EC 3.5.1.47). Genes: DFR57_10520 (A0A368XXS4)
  N-acetyl-(2S,6S)-2,6-diaminopimelate + H2O = (2S,6S)-2,6-diaminopimelate + acetate [RHEA:20405]

Sub-pathway: DL-2,6-diaminopimelate from LL-2,6-diaminopimelate
Step 1 of 1: diaminopimelate epimerase (EC 5.1.1.7). Genes: dapF (DFR57_10838, A0A368XG25)
  (2S,6S)-2,6-diaminopimelate = meso-2,6-diaminopimelate [RHEA:15393]

Sub-pathway: L-lysine from DL-2,6-diaminopimelate
Step 1 of 1: diaminopimelate decarboxylase (EC 4.1.1.20). Genes: lysA (DFR57_11240, A0A368XA75)
  meso-2,6-diaminopimelate + H(+) = L-lysine + CO2 [RHEA:15101]

Pathway: L-lysine biosynthesis via DAP pathway (amino-acid biosynthesis) in Saliterribacillus persicus.
